Pathway: Pentose and glucuronate interconversions - Sphaerochaeta associata
KEGG pathway sass00040
Organism: Sphaerochaeta associata (Prokaryotes > Bacteria > Spirochaetota > Sphaerochaeta)
Derived from the reference map by orthology, which does not show that the pathway is active here.
Class: Metabolism > Carbohydrate metabolism

Glucuronate degradation, glucuronate => pyruvate + glyceraldehyde-3P (module M00061, complete in this genome):
1. D-Glucuronate <=> D-Fructuronate (R01482, EC 5.3.1.12). Catalysed by glucuronate isomerase: uxaC (MUG09_13525), uxaC (MUG09_16115).
2. D-Fructuronate <=> D-Mannonate. D-Mannonate + NAD+ <=> D-Fructuronate + NADH + H+ (R02454, EC 1.1.1.57). Catalysed by fructuronate reductase: MUG09_12405.
3. D-Mannonate <=> 2-Dehydro-3-deoxy-D-gluconate. D-Mannonate <=> 2-Dehydro-3-deoxy-D-gluconate + H2O (R05606, EC 4.2.1.8). Catalysed by mannonate dehydratase: uxuA (MUG09_12395); mannonate dehydratase: MUG09_15850.
4. 2-Dehydro-3-deoxy-D-gluconate <=> 2-Dehydro-3-deoxy-6-phospho-D-gluconate. ATP + 2-Dehydro-3-deoxy-D-gluconate <=> ADP + 2-Dehydro-3-deoxy-6-phospho-D-gluconate (R01541, EC 2.7.1.45). Catalysed by 2-dehydro-3-deoxygluconokinase: MUG09_03085, MUG09_16160.
5. 2-Dehydro-3-deoxy-6-phospho-D-gluconate <=> Pyruvate + D-Glyceraldehyde 3-phosphate. 2-Dehydro-3-deoxy-6-phospho-D-gluconate <=> D-Glyceraldehyde 3-phosphate + Pyruvate (R05605, EC 4.1.2.14). Catalysed by 2-dehydro-3-deoxyphosphogluconate aldolase / (4S)-4-hydroxy-2-oxoglutarate aldolase: MUG09_14735, eda (MUG09_16165).

Galacturonate degradation, bacteria, galacturonate => pyruvate + glyceraldehyde-3P (module M00631, complete in this genome):
1. D-Galacturonate <=> D-Tagaturonate (R01983, EC 5.3.1.12). Catalysed by glucuronate isomerase: uxaC.
2. D-Tagaturonate => D-Altronate. D-Altronate + NAD+ <=> D-Tagaturonate + NADH + H+ (R02555, EC 1.1.1.58). Catalysed by tagaturonate reductase: MUG09_16105.
3. D-Altronate => 2-Dehydro-3-deoxy-D-gluconate. D-Altronate <=> 2-Dehydro-3-deoxy-D-gluconate + H2O (R01540, EC 4.2.1.7). Catalysed by altronate hydrolase: MUG09_16110; altronate dehydratase small subunit: MUG09_14360; altronate dehydratase large subunit: MUG09_13535, MUG09_14355.
4. 2-Dehydro-3-deoxy-D-gluconate <=> 2-Dehydro-3-deoxy-6-phospho-D-gluconate. Reaction R01541 (MUG09_03085, MUG09_16160), as in step 4 of module M00061.
5. 2-Dehydro-3-deoxy-6-phospho-D-gluconate <=> Pyruvate + D-Glyceraldehyde 3-phosphate. Reaction R05605 (MUG09_14735, eda), as in step 5 of module M00061.

Further reactions:
  UDP-glucose <=> UDP-glucuronate. UDP-glucose + H2O + 2 NAD+ <=> UDP-glucuronate + 2 NADH + 2 H+ (R00286, EC 1.1.1.22). Catalysed by UDPglucose 6-dehydrogenase: MUG09_02285.
  D-Glucuronate <=> L-Gulonate. L-Gulonate + NADP+ <=> D-Glucuronate + NADPH + H+ (R01481, EC 1.1.1.2). Catalysed by alcohol dehydrogenase (NADP+): MUG09_12215.
  Xylitol <=> D-Xylulose. Xylitol + NAD+ <=> D-Xylulose + NADH + H+ (R01896, EC 1.1.1.14). Catalysed by L-iditol 2-dehydrogenase: MUG09_02805.
  D-Xylulose <=> D-Xylulose 5-phosphate. ATP + D-Xylulose <=> ADP + D-Xylulose 5-phosphate (R01639, EC 2.7.1.17). Catalysed by xylulokinase: xylB (MUG09_05180), MUG09_08595.
  Digalacturonate => D-Galacturonate. Digalacturonate + H2O <=> 2 D-Galacturonate (R07413, EC 3.2.1.67). Catalysed by galacturan 1,4-alpha-galacturonidase: MUG09_14065.
  3-Dehydro-L-gulonate <=> (4R,5S)-4,5,6-Trihydroxy-2,3-dioxohexanoate. 3-Dehydro-L-gulonate + NAD+ <=> (4R,5S)-4,5,6-Trihydroxy-2,3-dioxohexanoate + NADH + H+ (R02637, EC 1.1.1.130). Catalysed by 3-dehydro-L-gulonate 2-dehydrogenase: yiaK (MUG09_12345), yiaK (MUG09_13745).
  3-Dehydro-L-gulonate <=> (4R,5S)-4,5,6-Trihydroxy-2,3-dioxohexanoate. 3-Dehydro-L-gulonate + NADP+ <=> (4R,5S)-4,5,6-Trihydroxy-2,3-dioxohexanoate + NADPH + H+ (R02639, EC 1.1.1.130). Catalysed by 3-dehydro-L-gulonate 2-dehydrogenase: yiaK.
  3-Dehydro-L-gulonate => 3-Dehydro-L-gulonate 6-phosphate. 3-Dehydro-L-gulonate + ATP <=> 3-Dehydro-L-gulonate 6-phosphate + ADP (R07127, EC 2.7.1.53). Catalysed by L-xylulokinase: MUG09_12835.
  L-Xylulose <=> L-Xylulose 5-phosphate. ATP + L-Xylulose <=> ADP + L-Xylulose 5-phosphate (R01901, EC 2.7.1.53). Catalysed by L-xylulokinase: MUG09_12835.
  L-Xylulose <=> L-Xylulose 1-phosphate. ATP + L-Xylulose <=> ADP + L-Xylulose 1-phosphate (R01902, EC 2.7.1.5). Catalysed by rhamnulokinase: MUG09_12245.
  D-Xylose <=> D-Xylulose (R01432, EC 5.3.1.5). Catalysed by xylose isomerase: xylA (MUG09_05185).
  D-Xylulose <=> D-Lyxose (R01898, EC 5.3.1.15). Catalysed by D-lyxose ketol-isomerase: MUG09_14060.
  5-Dehydro-4-deoxy-D-glucuronate <=> (4S)-4,6-Dihydroxy-2,5-dioxohexanoate (R04383, EC 5.3.1.17). Catalysed by 4-deoxy-L-threo-5-hexosulose-uronate ketol-isomerase: kduI (MUG09_07190).
  4-Deoxy-L-threo-hex-4-enopyranuronate <=> 5-Dehydro-4-deoxy-D-glucuronate (R13196, EC 4.2.99.25). Catalysed by unsaturated pyranuronate lyase: MUG09_00295, MUG09_16155.
  2-Dehydro-3-deoxy-D-gluconate <=> (4S)-4,6-Dihydroxy-2,5-dioxohexanoate. 2-Dehydro-3-deoxy-D-gluconate + NAD+ <=> (4S)-4,6-Dihydroxy-2,5-dioxohexanoate + NADH + H+ (R01542, EC 1.1.1.127). Catalysed by 2-dehydro-3-deoxy-D-gluconate 5-dehydrogenase: MUG09_15845.
  D-Tagaturonate <=> D-Fructuronate (R11624, EC 5.1.2.7). Catalysed by tagaturonate epimerase: MUG09_14940.
  D-Ribulose 5-phosphate <=> D-Xylulose 5-phosphate (R01529, EC 5.1.3.1). Catalysed by ribulose-phosphate 3-epimerase: MUG09_00395, rpe (MUG09_07690).
  D-Arabinose <=> D-Ribulose (R01577, EC 5.3.1.3). Catalysed by L-fucose/D-arabinose isomerase: MUG09_12335.
  D-Ribulose <=> D-Ribulose 5-phosphate. ATP + D-Ribulose <=> ADP + D-Ribulose 5-phosphate (R01526, EC 2.7.1.16). Catalysed by ribulokinase: MUG09_08635.
  D-Ribulose 1-phosphate <=> Glycerone phosphate + Glycolaldehyde (R12696, EC 4.1.2.17). Catalysed by L-fuculose-phosphate aldolase: MUG09_15765.
  L-Arabinose <=> L-Ribulose (R01761, EC 5.3.1.4). Catalysed by L-arabinose isomerase: MUG09_06355, araA (MUG09_10210).
  L-Ribulose <=> L-Ribulose 5-phosphate. ATP + L-Ribulose <=> ADP + L-Ribulose 5-phosphate (R02439, EC 2.7.1.16). Catalysed by ribulokinase: MUG09_08635.
  L-Ribulose 5-phosphate <=> L-Xylulose 5-phosphate (R03244, EC 5.1.3.22). Catalysed by L-ribulose-5-phosphate 3-epimerase: MUG09_12840.
  L-Ribulose 5-phosphate <=> D-Xylulose 5-phosphate (R05850, EC 5.1.3.4). Catalysed by L-ribulose-5-phosphate 4-epimerase: MUG09_06935.

Modules complete in this genome:
  Glucuronate degradation, glucuronate => pyruvate + glyceraldehyde-3P (M00061)
  Galacturonate degradation, bacteria, galacturonate => pyruvate + glyceraldehyde-3P (M00631)
